One subsystem of 2608999.3 (emmamglass/ProbioticsAndWomensHealth), a genome-scale metabolic model of Cupriavidus cauae: 84 reactions and 149 genes.
The model file names no subsystems; reactions are grouped by the subsystem or pathway that their identifiers have in BiGG, VMH, KEGG or MetaCyc, so a group may be only a fragment of its pathway.
Identifiers like cgd:CR3_3047 are KEGG genes, often of other species, which seem to stand in for this genome's matching genes.

reaction | equation | compartment | EC | gene rule | PMID
Amp Phosphoribohydrolase | H2O + AMP <-> alpha-D-Ribose 5-phosphate + Adenine | cytosol | 3.2.2.4 | cgd:CR3_3047 or kim:G3T16_07930 or coz:A3Q34_15925 | -
ADENPRIBOSYLTRAN-RXN | PRPP + Adenine -> PPi + AMP + H+ | cytosol | 2.4.2.7, 2.4.2.8 | syf:Synpcc7942_2454 or cgd:CR3_2377 or cgd:CR3_0314 | -
Adenine aminohydrolase | H2O + H+ + Adenine <-> HYXN + NH3 | cytosol | 3.5.4.2 | bcn:Bcen_0541 or cgd:CR3_0825 or acin:CBP34_04590 | -
Hypoxanthine:Nad+ Oxidoreductase | H2O + NAD + HYXN <-> NADH + H+ + XAN | cytosol | 1.17.1.4 | cgd:CR3_4227 or cgd:CR3_3752 or sfd:USDA257_c22460 or cgd:CR3_3753 or cgd:CR3_4228 or cgd:CR3_3751 or bsu:BSU32510 or ccup:BKK81_07780 or cgd:CR3_0827 | -
Xanthine Dehydrogenase | H2O + NAD + XAN <-> Urate + NADH + H+ | cytosol | 1.1.1.204, 1.17.1.4 | cgd:CR3_4227 or cgd:CR3_3752 or sfd:USDA257_c22460 or cgd:CR3_3753 or cgd:CR3_4228 or cgd:CR3_3751 or bsu:BSU32510 or ccup:BKK81_07780 or cgd:CR3_0827 | -
Urate,Nadh:Oxygen Oxidoreductase (5-Hydroxyisourate Forming) | NADH + O2 + H+ + Urate -> H2O + NAD + 5-Hydroxyisourate | cytosol | 1.14.13.113 | kgy:EHF36_08190 or cgd:CR3_1449 | -
Hydroxyisourate Hydrolase | 5-Hydroxyisourate + H2O <-> H+ + 5-Hydroxy-2-oxo-4-ureido-2,5-dihydro-1H-imidazole-5-carboxylate | cytosol | 3.5.2.17 | cgd:CR3_0820 | -
Allantoin Synthetase | 5-Hydroxy-2-oxo-4-ureido-2,5-dihydro-1H-imidazole-5-carboxylate + H+ -> Allantoin + CO2 | cytosol | 4.1.1.- | cgd:CR3_0816 | -
(S)(+)-Allantoin racemase | Allantoin <-> (R)-Allantoin | cytosol | 5.1.99.3 | cgd:CR3_0276 or cuh:BJN34_16420 or cox:E0W60_09955 | -
Xanthosine:Orthophosphate Ribosyltransferase | XAN + Ribose 1-phosphate -> Phosphate + Xanthosine | cytosol | 2.4.2.-, 2.4.2.1 | cgd:CR3_2252 | -
Xmp:Pyrophosphate Phosphoribosyltransferase | PRPP + XAN -> PPi + H+ + XMP | cytosol | 2.4.2.22, 2.4.2.8 | cgra:CGRAC_1023 or cgd:CR3_2377 | -
IMP dehydrogenase | IMP + H2O + NAD <-> XMP + NADH + H+ | cytosol | 1.1.1.205 | dgg:DGI_2200 or cbt:CLH_0376 or ccup:BKK81_09860 or tgg:A3K92_06745 or tgy:X802_06570 | -
Xanthosine 5'-Phosphate Phosphohydrolase | H2O + XMP -> Xanthosine + Phosphate | cytosol | 3.1.3.5 | cgd:CR3_1712 or fpla:A4U99_16375 or acel:acsn021_34180 or dao:Desac_0866 or nwr:E3U44_14140 | -
Gmp Synthetase | ATP + NH3 + XMP -> PPi + AMP + 3 H+ + GMP | cytosol | 6.3.4.1, 6.3.5.2 | cgd:CR3_4391 or cgd:CR3_1182 or bhz:ACR54_00502 | -
5'-AMP nucleotidase | H2O + GMP <-> Guanosine + Phosphate | cytosol | 3.1.3.5 | cgd:CR3_1712 or fpla:A4U99_16375 or acel:acsn021_34180 or dao:Desac_0866 or nwr:E3U44_14140 | -
Guanylate Kinase | ATP + H+ + GMP <-> ADP + GDP | cytosol | 2.7.4.8 | cgd:CR3_0779 | -
GMP synthase | H2O + ATP + L-Glutamine + XMP -> PPi + AMP + L-Glutamate + 3 H+ + GMP | cytosol | 6.3.5.2 | cgd:CR3_4391 or cgd:CR3_1182 or bhz:ACR54_00502 | -
Inosine:Phosphate Alpha-D-Ribosyltransferase | HYXN + Ribose 1-phosphate -> Phosphate + Inosine | cytosol | 2.4.2.1, 2.4.2.15 | cgd:CR3_2252 | -
5'-AMP nucleotidase | H2O + IMP <-> Inosine + Phosphate | cytosol | 3.1.3.5, 3.1.3.99 | cgd:CR3_1712 or fpla:A4U99_16375 or acel:acsn021_34180 or dao:Desac_0866 or nwr:E3U44_14140 | -
Hypoxanthine Phosphoribosyltransferase | PRPP + HYXN -> PPi + H+ + IMP | cytosol | 2.4.2.8 | cgd:CR3_2377 | -
ADENYLOSUCCINATE-SYNTHASE-RXN | GTP + L-Aspartate + IMP -> Phosphate + GDP + 2 H+ + Adenylosuccinate | cytosol | 6.3.4.4 | cgd:CR3_1690 | -
6-N-(1,2-dicarboxyethyl)AMP AMP-lyase | Adenylosuccinate <-> AMP + Fumarate | cytosol | 4.3.2.2 | cgd:CR3_2308 | -
6-N-(1,2-Dicarboxyethyl)Amp Amp-Lyase | SAICAR <-> Fumarate + AICAR | cytosol | 4.3.2.2 | cgd:CR3_2308 | -
10-Formyltetrahydrofolate:5'-phosphoribosyl-5-amino-4- | AICAR + 10-Formyltetrahydrofolate <-> FAICAR + Tetrahydrofolate | cytosol | 2.1.2.3 | cgd:CR3_2168 | -
Phosphoribosylglycinamide Formyltransferase | 10-Formyltetrahydrofolate + GAR <-> H+ + Tetrahydrofolate + N-Formyl-GAR | cytosol | 2.1.2.2 | cgd:CR3_2233 or cgd:CR3_4187 | -
Phosphoribosylformylglycinamidine Synthase | N-Formyl-GAR + H2O + ATP + L-Glutamine -> ADP + Phosphate + L-Glutamate + H+ + 5'-Phosphoribosylformylglycinamidine | cytosol | 6.3.5.3 | hco:LOKO_01542 or cgd:CR3_1514 | -
Phosphoribosylformylglycinamidine Cyclo-Ligase | 5'-Phosphoribosylformylglycinamidine + ATP <-> AIR + ADP + Phosphate + H+ | cytosol | 6.3.3.1 | cgd:CR3_2263 | -
5-Amino-1-(5-Phospho-D-Ribosyl)Imidazole:Carbon-Dioxide Ligase (Adp-Forming) | ATP + H2CO3 + AIR -> 5-phosphoribosyl-5-carboxyaminoimidazole + ADP + Phosphate + 2 H+ | cytosol | 6.3.4.18 | cgd:CR3_2105 | -
IMP 1,2-hydrolase (decyclizing) | FAICAR -> H2O + IMP | cytosol | 2.1.2.3, 3.5.4.10 | cgd:CR3_2168 | -
Purine Nucleoside Phosphorylase | Phosphate + Adenosine <-> Adenine + Ribose 1-phosphate | cytosol | 2.4.2.1 | cgd:CR3_2252 | -
Purine Nucleoside Phosphorylase | Guanine + Ribose 1-phosphate -> Phosphate + Guanosine | cytosol | 2.4.2.1, 2.4.2.15 | cgd:CR3_2252 | -
P1,P4-Bis(5'-nucleosyl)-tetraphosphate nucleotidohydrolase | XppppX + H2O -> XTP + H+ + XMP | cytosol | 3.6.1.17 | cgd:CR3_4394 or ttn:TTX_1445 | -
XTP pyrophosphohydrolase | XTP + H2O -> PPi + 2 H+ + XMP | cytosol | 3.6.1.-, 3.6.1.19, 3.6.1.66 | cgd:CR3_0776 or gct:GC56T3_0826 | -
Bis(5'-Nucleosyl)-Tetraphosphatase (Asymmetrical) | GppppG + H2O -> GMP + GTP + H+ | cytosol | 3.6.1.17 | cgd:CR3_4394 or ttn:TTX_1445 | -
Adenylate Cyclase, Nucleus | ATP -> PPi + H+ + cAMP | cytosol | 4.6.1.1 | bof:FQV39_14950 or moc:BB934_28650 or rga:RGR602_CH00817 or ter:Tery_3412 or lep:Lepto7376_4329 or oac:Oscil6304_2385 or mvq:MYVA_0968 or rhn:AMJ98_CH02189 or oac:Oscil6304_5106 or reh:H16_A0674 or aba:Acid345_2395 or fri:FraEuI1c_6737 or aym:YM304_05640 or arp:NIES39_D02660 or mmes:MMSR116_21660 or rbm:TEF_02020 or lfs:HFV01_24045 or rhl:LPU83_pLPU83d0820 or rrs:RoseRS_2694 or len:LEP3755_10520 or pser:ABRG53_0221 or rgl:CS053_11390 or sulr:B649_05835 or msl:Msil_1887 or lep:Lepto7376_4199 or oxy:HCG48_15465 or mets:DK389_24730 | -
Adenosine 3',5'-Phosphate 5'-Nucleotidohydrolase, Nucleus | cAMP + H2O -> AMP + H+ | cytosol | 3.1.4.17, 3.1.4.53 | metb:AW729_01355 or ccoh:SAMEA4530647_0482 or cgd:CR3_3674 or nev:NTE_01099 | -
Guanylate Cyclase, Nucleus | GTP -> cGMP + PPi + H+ | cytosol | 4.6.1.1, 4.6.1.2 | bof:FQV39_14950 or moc:BB934_28650 or rga:RGR602_CH00817 or ter:Tery_3412 or lep:Lepto7376_4329 or oac:Oscil6304_2385 or mvq:MYVA_0968 or rhn:AMJ98_CH02189 or oac:Oscil6304_5106 or reh:H16_A0674 or aba:Acid345_2395 or fri:FraEuI1c_6737 or aym:YM304_05640 or arp:NIES39_D02660 or mmes:MMSR116_21660 or rbm:TEF_02020 or lfs:HFV01_24045 or rhl:LPU83_pLPU83d0820 or rrs:RoseRS_2694 or len:LEP3755_10520 or pser:ABRG53_0221 or rgl:CS053_11390 or sulr:B649_05835 or msl:Msil_1887 or lep:Lepto7376_4199 or oxy:HCG48_15465 or mets:DK389_24730 | -
3.6.4.9-RXN | H2O + ATP -> ADP + Phosphate + H+ | cytosol | 3.6.1.15, 3.6.1.3, 3.6.1.5 | gps:C427_1952 or rub:GBA63_18945 or cthd:CDO33_11130 or rmn:TK49_16575 or cgd:CR3_1313 or shd:SUTH_00835 or saci:Sinac_7086 or cgd:CR3_2829 or tco:Theco_2885 or glo:Glov_2923 or lpil:LIP_2995 or cgd:CR3_1651 or chd:Calhy_0476 or spoa:EQM13_00950 or mtim:DIR46_02965 | -
Phosphoribosylaminoimidazole-Succinocarboxamide Synthetase | L-Aspartate + 5'-Phosphoribosyl-4-carboxy-5-aminoimidazole + ATP -> SAICAR + ADP + Phosphate + 2 H+ | cytosol | 6.3.2.6 | cgd:CR3_2107 | -
Guanine Deaminase | Guanine + H2O + H+ -> XAN + NH3 | cytosol | 3.5.4.3 | bse:Bsel_0248 or cgd:CR3_0824 or aes:C2U30_05910 | -
Sulfate Adenylyltransferase | APS + PPi -> Sulfate + ATP | cytosol | 2.7.7.4 | brq:CIT40_27720 or sno:Snov_3279 or cgd:CR3_2175 or mee:DA075_27050 or doe:DENOEST_2560 or pmob:HG718_01310 or bra:BRADO1063 or cgd:CR3_2176 or kpl:KPaMU14_11625 or rpt:Rpal_0824 or nmv:NITMOv2_0338 | -
Adenylylsulfate Kinase | ATP + APS <-> 3-phosphoadenylylsulfate + ADP + H+ | cytosol | 2.7.1.25 | brq:CIT40_27720 or sno:Snov_3279 or pmob:HG718_01310 or bra:BRADO1063 or rpt:Rpal_0824 or nmv:NITMOv2_0338 | -
5'-Nucleotidase | H2O + AMP -> Adenosine + Phosphate | cytosol | 3.1.3.5 | cgd:CR3_1712 or fpla:A4U99_16375 or acel:acsn021_34180 or dao:Desac_0866 or nwr:E3U44_14140 | -
ADENOSINE-KINASE-RXN | ATP + Adenosine -> ADP + AMP + H+ | cytosol | 2.7.1.20, 2.7.1.74 | cgd:CR3_2359 | -
2'-Deoxyadenosine 5'-monophosphate phosphohydrolase | dAMP + H2O -> Deoxyadenosine + Phosphate | cytosol | 3.1.3.5 | cgd:CR3_1712 or fpla:A4U99_16375 or acel:acsn021_34180 or dao:Desac_0866 or nwr:E3U44_14140 | -
2'-Deoxyguanosine 5'-diphosphate:oxidized-thioredoxin | GDP + trdrd <-> dGDP + H2O + trdox | cytosol | 1.17.4.1 | cgd:CR3_2371 or cgd:CR3_1724 or cgd:CR3_2372 | -
dATP:pyruvate O2-phosphotransferase | Phosphoenolpyruvate + H+ + dGDP <-> dGTP + Pyruvate | cytosol | 2.7.1.40 | cgd:CR3_2109 or cbw:RR42_m4039 | -
GTP:pyruvate 2-O-phosphotransferase | GDP + Phosphoenolpyruvate + H+ <-> Pyruvate + GTP | cytosol | 2.7.1.40 | cgd:CR3_2109 or cbw:RR42_m4039 | -
dATP:pyruvate 2-O-phosphotransferase | Phosphoenolpyruvate + H+ + dADP <-> dATP + Pyruvate | cytosol | 2.7.1.40 | cgd:CR3_2109 or cbw:RR42_m4039 | -
Dadp Phosphotransferase | ATP + dADP <-> ADP + dATP | cytosol | 2.7.4.6 | cgd:CR3_1704 | -
dGTP triphosphohydrolase | H2O + dGTP <-> Deoxyguanosine + H+ + Triphosphate | cytosol | 3.1.5.1 | sok:D0B54_02550 or cgd:CR3_2540 | -
2'-Deoxyguanosine 5'-triphosphate diphosphohydrolase | H2O + dGTP -> PPi + 2 H+ + dGMP | cytosol | 3.6.1.-, 3.6.1.19 | cgd:CR3_0776 or gct:GC56T3_0826 | -
2'-Deoxyguanosine 5'-monophosphate phosphohydrolase | dGMP + H2O -> Deoxyguanosine + Phosphate | cytosol | 3.1.3.5 | cgd:CR3_1712 or fpla:A4U99_16375 or acel:acsn021_34180 or dao:Desac_0866 or nwr:E3U44_14140 | -
Dgmp Phosphotransferase | ATP + H+ + dGMP <-> ADP + dGDP | cytosol | 2.7.4.12, 2.7.4.8 | cgd:CR3_0779 | -
Dgdp Phosphotransferase | ATP + dGDP <-> ADP + dGTP | cytosol | 2.7.4.6 | cgd:CR3_1704 | -
2'-Deoxyadenosine 5'-diphosphate:oxidized-thioredoxin | ADP + trdrd <-> dADP + H2O + trdox | cytosol | 1.17.4.1 | cgd:CR3_2371 or cgd:CR3_1724 or cgd:CR3_2372 | -
Atp:Damp Phosphotransferase | ATP + H+ + dAMP <-> ADP + dADP | cytosol | 2.7.4.11, 2.7.4.3 | cgd:CR3_2075 | -
Diphosphate 5-Phospho-Alpha-D-Ribosyltransferase | PRPP + Guanine -> PPi + H+ + GMP | cytosol | 2.4.2.22, 2.4.2.7, 2.4.2.8 | syf:Synpcc7942_2454 or cgra:CGRAC_1023 or cgd:CR3_2377 or cgd:CR3_0314 | -
1-(5'-Phosphoribosyl)-5-Amino-4-Imidazolecarboxamide:Pyrophosphate Phosphoribosyltransferase | 5-Amino-4-imidazolecarboxyamide + PRPP -> AICAR + PPi + H+ | cytosol | 2.4.2.7 | syf:Synpcc7942_2454 or cgd:CR3_0314 | -
Gtp Diphosphokinase | ATP + GTP <-> AMP + 2 H+ + Guanosine 5'-triphosphate,3'-diphosphate | cytosol | 2.7.6.5 | cgd:CR3_0781 or cgd:CR3_1040 | -
Guanosine-5'-Triphosphate,3'-Diphosphate Pyrophosphatase | Guanosine 5'-triphosphate,3'-diphosphate + H2O -> Guanosine 3',5'-bis(diphosphate) + Phosphate + H+ | cytosol | 3.6.1.11, 3.6.1.40 | cgd:CR3_1751 or tid:Thein_0147 or top:TOPB45_0837 | -
Guanosine-3',5'-bis(diphosphate) 3'-pyrophosphohydrolase | H2O + Guanosine 3',5'-bis(diphosphate) -> PPi + GDP | cytosol | 3.1.7.2 | cgd:CR3_0781 | -
Allantoinase | (S)-(+)-allantoin + H2O -> Allantoate + H+ | cytosol | 3.5.2.5 | pfib:PI93_000285 or aol:S58_04590 or cgd:CR3_0275 or cti:RALTA_A0990 | -
Allantoate deiminase | H2O + 2 H+ + Allantoate <-> Ureidoglycine + CO2 + NH3 | cytosol | 3.5.3.9 | cgd:CR3_2748 or rpj:N234_07305 | -
Ureidoglycine Aminohydrolase | H2O + Ureidoglycine -> NH3 + Ureidoglycolate | cytosol | 3.5.3.-, 3.5.3.26 | krs:EQG70_15695 | -
Ureidoglycolase | Ureidoglycolate <-> Glyoxalate + Urea | cytosol | 4.3.2.3 | aaa:Acav_1666 or cgd:CR3_2501 | -
(S)-Ureidoglycolate:NADP+ oxidoreductase | NADP + Ureidoglycolate <-> Oxalurate + NADPH + H+ | cytosol | 1.1.1.154 | tts:Ththe16_2289 | -
(S)-Ureidoglycolate:NAD+ oxidoreductase | NAD + Ureidoglycolate <-> Oxalurate + NADH + H+ | cytosol | 1.1.1.154, 1.1.1.350 | tts:Ththe16_2289 | -
APS:ATP adenylyltransferase | ATP + APS -> Sulfate + H+ + AppppA | cytosol | 2.7.7.53 | ocn:CUC15_19120 or thh:CDI07_00775 or mmal:CKJ54_13250 | -
P1,P4-Bis(5'-Adenosyl)-Tetraphosphate Adenylohydrolase | AppppA + H2O <-> ATP + AMP + H+ | cytosol | 3.6.1.17, 3.6.1.61 | cgd:CR3_4394 or ttn:TTX_1445 | -
Bis(5'-Nucleosyl)-Tetraphosphatase (Symmetrical) | H2O + AppppA <-> 2 ADP | cytosol | 3.6.1.41 | reh:H16_A2910 | -
ADP:ATP adenylyltransferase | ATP + ADP -> Phosphate + H+ + AppppA | cytosol | 2.7.7.53 | ocn:CUC15_19120 or thh:CDI07_00775 or mmal:CKJ54_13250 | -
5-carboxyamino-1-(5-phospho-D-ribosyl)imidazole carboxymutase | 5'-Phosphoribosyl-4-carboxy-5-aminoimidazole -> 5-phosphoribosyl-5-carboxyaminoimidazole + H+ | cytosol | 5.4.99.18 | cgd:CR3_2106 | -
Adp-Ribose Pyrophosphatase | ADPribose + H2O -> AMP + 2 H+ + ribose-5-phosphate | cytosol | 3.6.1.-, 3.6.1.13, 3.6.1.21 | stha:NCTC11429_01521 or reh:H16_A1065 | -
GTP diphosphohydrolase (diphosphate-forming) | H2O + GTP -> PPi + 2 H+ + GMP | cytosol | 3.6.1.19, 3.6.1.8 | cgd:CR3_0776 or gct:GC56T3_0826 | -
Glutamine Ribosylpyrophosphate 5-Phosphate Amidotransferase | H2O + L-Glutamine + PRPP -> PPi + L-Glutamate + H+ + 5-Phosphoribosylamine | cytosol | 2.4.2.14 | cgd:CR3_1888 | -
Phosphoribosylglycinamide Synthetase | 5-Phosphoribosylamine + ATP + Glycine -> GAR + ADP + Phosphate + H+ | cytosol | 6.3.4.13 | cgd:CR3_0745 | -
Adenylokinase | ATP + AMP + H+ <-> 2 ADP | cytosol | 2.7.4.3 | cgd:CR3_2075 | -
ATP:IDP phosphotransferase | IDP + ATP <-> ADP + ITP | cytosol | 2.7.4.6 | cgd:CR3_1704 | -
Inosine 5'-triphosphate pyrophosphohydrolase | ITP + H2O -> PPi + 2 H+ + IMP | cytosol | 3.6.1.-, 3.6.1.19, 3.6.1.8 | cgd:CR3_0776 or gct:GC56T3_0826 | -
ATP:ADP phosphatransferase | -> | several | - | cgd:CR3_1704 | - Closed in the default model.
Gdp Phosphotransferase | ATP + GDP <-> ADP + GTP | cytosol | 2.7.4.6 | cgd:CR3_1704 | -
Atp:Didp Phosphotransferase | dIDP + ATP <-> dITP + ADP | cytosol | 2.7.4.6 | cgd:CR3_1704 | -
2'-Deoxyinosine-5'-triphosphate pyrophosphohydrolase | dITP + H2O -> dIMP + PPi + 2 H+ | cytosol | 3.6.1.-, 3.6.1.19 | cgd:CR3_0776 or gct:GC56T3_0826 | -

Genes: aaa:Acav_1666, cgd:CR3_2501, dgg:DGI_2200, cbt:CLH_0376, ccup:BKK81_09860, tgg:A3K92_06745, tgy:X802_06570, cgd:CR3_3047, kim:G3T16_07930, coz:A3Q34_15925, cgd:CR3_1751, tid:Thein_0147, top:TOPB45_0837, cgd:CR3_0816, metb:AW729_01355, ccoh:SAMEA4530647_0482, cgd:CR3_3674, nev:NTE_01099, cgd:CR3_4394, ttn:TTX_1445, bof:FQV39_14950, moc:BB934_28650, rga:RGR602_CH00817, ter:Tery_3412, lep:Lepto7376_4329, oac:Oscil6304_2385, mvq:MYVA_0968, rhn:AMJ98_CH02189, oac:Oscil6304_5106, reh:H16_A0674, aba:Acid345_2395, fri:FraEuI1c_6737, aym:YM304_05640, arp:NIES39_D02660, mmes:MMSR116_21660, rbm:TEF_02020, lfs:HFV01_24045, rhl:LPU83_pLPU83d0820, rrs:RoseRS_2694, len:LEP3755_10520, pser:ABRG53_0221, rgl:CS053_11390, sulr:B649_05835, msl:Msil_1887, lep:Lepto7376_4199, oxy:HCG48_15465, mets:DK389_24730, gps:C427_1952, rub:GBA63_18945, cthd:CDO33_11130, rmn:TK49_16575, cgd:CR3_1313, shd:SUTH_00835, saci:Sinac_7086, cgd:CR3_2829, tco:Theco_2885, glo:Glov_2923, lpil:LIP_2995, cgd:CR3_1651, chd:Calhy_0476, spoa:EQM13_00950, mtim:DIR46_02965, cgd:CR3_2107, bse:Bsel_0248, cgd:CR3_0824, aes:C2U30_05910, brq:CIT40_27720, sno:Snov_3279, cgd:CR3_2175, mee:DA075_27050, doe:DENOEST_2560, pmob:HG718_01310, bra:BRADO1063, cgd:CR3_2176, kpl:KPaMU14_11625, rpt:Rpal_0824, nmv:NITMOv2_0338, cgd:CR3_1712, fpla:A4U99_16375, acel:acsn021_34180, dao:Desac_0866, nwr:E3U44_14140, cgd:CR3_2168, cgd:CR3_2371, cgd:CR3_1724, cgd:CR3_2372, syf:Synpcc7942_2454, cgd:CR3_2377, cgd:CR3_0314, cgra:CGRAC_1023, cgd:CR3_2263, bcn:Bcen_0541, cgd:CR3_0825, acin:CBP34_04590, cgd:CR3_4227, cgd:CR3_3752, sfd:USDA257_c22460, cgd:CR3_3753, cgd:CR3_4228, cgd:CR3_3751, bsu:BSU32510, ccup:BKK81_07780, cgd:CR3_0827, cgd:CR3_0781, cgd:CR3_1040, cgd:CR3_2109, cbw:RR42_m4039, pfib:PI93_000285, aol:S58_04590, cgd:CR3_0275, cti:RALTA_A0990, cgd:CR3_0276, cuh:BJN34_16420, cox:E0W60_09955, ocn:CUC15_19120, thh:CDI07_00775, mmal:CKJ54_13250, cgd:CR3_2748, rpj:N234_07305, cgd:CR3_2359, cgd:CR3_4391, cgd:CR3_1182, bhz:ACR54_00502, hco:LOKO_01542, cgd:CR3_1514, cgd:CR3_0820, cgd:CR3_2252, cgd:CR3_2106, sok:D0B54_02550, cgd:CR3_2540, cgd:CR3_0779, cgd:CR3_2105, kgy:EHF36_08190, cgd:CR3_1449, stha:NCTC11429_01521, reh:H16_A1065, reh:H16_A2910, cgd:CR3_2308, cgd:CR3_0776, gct:GC56T3_0826, cgd:CR3_1690, cgd:CR3_0745, cgd:CR3_2233, cgd:CR3_4187, cgd:CR3_1888, tts:Ththe16_2289, cgd:CR3_2075, cgd:CR3_1704, krs:EQG70_15695

Subsystem: Purine metabolism